16S rRNA modification in Halothermothrix orenii H 168

Genome GCF_000020485.1 (Clostridia); 10 of 16 orthologous groups present.

- RsmA, 16S rRNA A1518 and A1519 N6-dimethyltransferase RsmA/KsgA/DIM1 (COG0030; EC 2.1.1.182): HORE_RS11250 (WP_015923887.1, 301 aa)
  adenosine(1518)/adenosine(1519) in 16S rRNA + 4 S-adenosyl-L-methionine = N(6)-dimethyladenosine(1518)/N(6)-dimethyladenosine(1519) in 16S rRNA + 4 S-adenosyl-L-homocysteine + 4 H(+)
- RsmB, 16S rRNA C967 or C1407 C5-methylase, RsmB/RsmF family (COG0144; EC 2.1.1.176): HORE_RS05220 (WP_012635934.1, 440 aa)
  cytidine(967) in 16S rRNA + S-adenosyl-L-methionine = 5-methylcytidine(967) in 16S rRNA + S-adenosyl-L-homocysteine + H(+)
- RsmD, 16S rRNA G966 N2-methylase RsmD (COG0742; EC 2.1.1.171): HORE_RS05325 (WP_012635954.1, 178 aa)
  guanosine(966) in 16S rRNA + S-adenosyl-L-methionine = N(2)-methylguanosine(966) in 16S rRNA + S-adenosyl-L-homocysteine + H(+)
- RsmE, 16S rRNA U1498 N3-methylase RsmE (COG1385; EC 2.1.1.193): HORE_RS06665 (WP_143710040.1, 262 aa)
  uridine(1498) in 16S rRNA + S-adenosyl-L-methionine = N(3)-methyluridine(1498) in 16S rRNA + S-adenosyl-L-homocysteine + H(+)
- RsmG, 16S rRNA G527 N7-methylase RsmG (COG0357; EC 2.1.1.170): HORE_RS12190 (WP_015924067.1, 240 aa)
  guanosine(527) in 16S rRNA + S-adenosyl-L-methionine = N(7)-methylguanosine(527) in 16S rRNA + S-adenosyl-L-homocysteine
- RmsH, 16S rRNA C1402 N4-methylase RsmH (COG0275; EC 2.1.1.199): HORE_RS04750 (WP_012635844.1, 311 aa), HORE_RS06275 (WP_012636135.1, 196 aa)
  cytidine(1402) in 16S rRNA + S-adenosyl-L-methionine = N(4)-methylcytidine(1402) in 16S rRNA + S-adenosyl-L-homocysteine + H(+)
- RsmI, 16S rRNA C1402 (ribose-2'-O) methylase RsmI (COG0313; EC 2.1.1.198): HORE_RS10505 (WP_015923746.1, 286 aa)
  cytidine(1402) in 16S rRNA + S-adenosyl-L-methionine = 2'-O-methylcytidine(1402) in 16S rRNA + S-adenosyl-L-homocysteine + H(+)
- RimM, 16S rRNA maturation factor RimM (COG0806): HORE_RS03870 (WP_012635677.1, 170 aa)
- RsuA, 16S rRNA U516 or 23S rRNA U2605 pseudouridylate synthase RsuA (COG1187; EC 5.4.99.19): HORE_RS03825 (WP_012635668.1, 237 aa)
  uridine(516) in 16S rRNA = pseudouridine(516) in 16S rRNA
- YbeY, 16S rRNA maturation RNase YbeY (COG0319): HORE_RS06570 (WP_012636192.1, 142 aa)
Not found in this genome: RsmC (COG2813), IMP4 (COG2136), Nop10 (COG2260), Tsr3 (COG2042), GAR1 (COG3277), RlmE (COG0293)
